MapMan bin: RNA biosynthesis > transcriptional regulation > AHL transcription factor superfamily > clade-A transcription factor (AHL)
Species: Citrus clementina
Database: MapMan bin assignment (PLAZA 5.0)
Identifier: 15.5.8.1
Parent bin: RNA biosynthesis > transcriptional regulation > AHL transcription factor superfamily

Genes assigned to this bin (11):
LOC18044448, LOC18031191, LOC18049058, LOC18046819, LOC18042524, LOC18046652, LOC18034919, LOC18044088, LOC18040462, LOC18045358, LOC18050786
